LOX5
Organism: Arabidopsis thaliana
Protein name: Linoleate 9S-lipoxygenase 5

Ligands in cell-cell communication lists:
ALPHA DOX2: listed by PlantPhoneDB; from orthologs
DOX1 (Alpha-dioxygenase 1): listed by PlantPhoneDB; from orthologs